Pantothenate and CoA biosynthesis in Lelliottia amnigena
Subsystem of Lelliottia_amnigena_S43_bc43_testmultiplegenomes (TheMEMOLab/SalmonMicrobialGenomeAtlas_SMGA), a genome-scale metabolic model of Lelliottia amnigena. It holds 13 reactions and 21 genes.
The model file names no subsystems; reactions are grouped by the subsystem or pathway that their identifiers have in BiGG, VMH, KEGG or MetaCyc, so a group may be only a fragment of its pathway.

1. Pantoate NADP plus 2 oxidoreductase, EC 1.1.1.169
   Nicotinamide adenine dinucleotide phosphate + pant_R <=> H+ + Nicotinamide adenine dinucleotide phosphate - reduced + 2-Dehydropantoate  (cytosol)
   Genes: Lelliottia_amnigena_S43_bc43__testmultiplegenomes.RAST.CDS.2196 or Lelliottia_amnigena_S43_bc43__testmultiplegenomes.RAST.CDS.6109 or Lelliottia_amnigena_S43_bc43__testmultiplegenomes.RAST.CDS.6110 or Lelliottia_amnigena_S43_bc43__testmultiplegenomes.RAST.CDS.2197 or Lelliottia_amnigena_S43_bc43__testmultiplegenomes.RAST.CDS.6111

2. 5 10 Methylenetetrahydrofolate 3 methyl 2 oxobutanoate hydroxymethyltransferase, EC 2.1.2.11
   H2O + 5,10-Methylenetetrahydrofolate + 3-Methyl-2-oxobutanoate <=> 5,6,7,8-Tetrahydrofolate + 2-Dehydropantoate  (cytosol)
   Genes: Lelliottia_amnigena_S43_bc43__testmultiplegenomes.RAST.CDS.5788

3. ATP pantothenate 4 phosphotransferase, EC 2.7.1.33, 2.7.1.34
   ATP + Pantetheine => H+ + ADP + Pantetheine 4'-phosphate  (cytosol)
   Genes: Lelliottia_amnigena_S43_bc43__testmultiplegenomes.RAST.CDS.306 or Lelliottia_amnigena_S43_bc43__testmultiplegenomes.RAST.CDS.305

4. ATP pantetheine 4 phosphate adenylyltransferase, EC 2.7.7.3
   ATP + Pantetheine 4'-phosphate => Diphosphate + Dephospho-CoA  (cytosol)
   Genes: Lelliottia_amnigena_S43_bc43__testmultiplegenomes.RAST.CDS.487 or Lelliottia_amnigena_S43_bc43__testmultiplegenomes.RAST.CDS.486

5. ATP dephospho CoA 3 phosphotransferase, EC 2.7.1.24
   ATP + Dephospho-CoA => H+ + ADP + Coenzyme A  (cytosol)
   Genes: Lelliottia_amnigena_S43_bc43__testmultiplegenomes.RAST.CDS.5713 or Lelliottia_amnigena_S43_bc43__testmultiplegenomes.RAST.CDS.5714

6. 2 3 Dihydroxy 3 methylbutanoate NADP plus oxidoreductase isomerizing, EC 1.1.1.86
   H+ + Nicotinamide adenine dinucleotide phosphate - reduced + alac_S <=> Nicotinamide adenine dinucleotide phosphate + (R)-2,3-Dihydroxy-3-methylbutanoate  (cytosol)
   Genes: Lelliottia_amnigena_S43_bc43__testmultiplegenomes.RAST.CDS.4888

7. 2 3 Dihydroxy 3 methylbutanoate hydro lyase, EC 4.2.1.9
   (R)-2,3-Dihydroxy-3-methylbutanoate => H2O + 3-Methyl-2-oxobutanoate  (cytosol)
   Genes: Lelliottia_amnigena_S43_bc43__testmultiplegenomes.RAST.CDS.4892 or Lelliottia_amnigena_S43_bc43__testmultiplegenomes.RAST.CDS.4891

8. ATP pantothenate 4 phosphotransferase, EC 2.7.1.33
   ATP + pnto_R => H+ + ADP + D-4'-Phosphopantothenate  (cytosol)
   Genes: Lelliottia_amnigena_S43_bc43__testmultiplegenomes.RAST.CDS.305 or Lelliottia_amnigena_S43_bc43__testmultiplegenomes.RAST.CDS.306

9. 4 Phosphopantothenate L cysteine ligase, EC 6.3.2.5
   CTP + L-Cysteine + D-4'-Phosphopantothenate => 2 H+ + Diphosphate + CMP + N-((R)-4-Phosphopantothenoyl)-L-cysteine  (cytosol)
   Genes: Lelliottia_amnigena_S43_bc43__testmultiplegenomes.RAST.CDS.498 or Lelliottia_amnigena_S43_bc43__testmultiplegenomes.RAST.CDS.496 or Lelliottia_amnigena_S43_bc43__testmultiplegenomes.RAST.CDS.499 or Lelliottia_amnigena_S43_bc43__testmultiplegenomes.RAST.CDS.497

10. N R 4 Phosphopantothenoyl L cysteine carboxy lyase, EC 4.1.1.36
   H+ + N-((R)-4-Phosphopantothenoyl)-L-cysteine => CO2 + Pantetheine 4'-phosphate  (cytosol)
   Genes: Lelliottia_amnigena_S43_bc43__testmultiplegenomes.RAST.CDS.496 or Lelliottia_amnigena_S43_bc43__testmultiplegenomes.RAST.CDS.498 or Lelliottia_amnigena_S43_bc43__testmultiplegenomes.RAST.CDS.499 or Lelliottia_amnigena_S43_bc43__testmultiplegenomes.RAST.CDS.497

11. 4 Phosphopantothenate L cysteine ligase, EC 6.3.2.5, 6.3.2.51
   ATP + L-Cysteine + D-4'-Phosphopantothenate => 2 H+ + Diphosphate + AMP + N-((R)-4-Phosphopantothenoyl)-L-cysteine  (cytosol)
   Genes: Lelliottia_amnigena_S43_bc43__testmultiplegenomes.RAST.CDS.498 or Lelliottia_amnigena_S43_bc43__testmultiplegenomes.RAST.CDS.496 or Lelliottia_amnigena_S43_bc43__testmultiplegenomes.RAST.CDS.499 or Lelliottia_amnigena_S43_bc43__testmultiplegenomes.RAST.CDS.497

12. Acyl carrier protein 4 pantetheine phosphohydrolase, EC 3.1.4.14
   H2O + ACP => 2 H+ + Pantetheine 4'-phosphate + Apoprotein  (cytosol)
   Genes: Lelliottia_amnigena_S43_bc43__testmultiplegenomes.RAST.CDS.6068

13. CoA apo acyl carrier protein pantetheinephosphotransferase, EC 2.7.8.-, 2.7.8.7
   Coenzyme A + Apoprotein <=> Adenosine 3',5'-bisphosphate + ACP  (cytosol)
   Genes: Lelliottia_amnigena_S43_bc43__testmultiplegenomes.RAST.CDS.2847